Pyruvate metabolism - Candidatus Phytoplasma luffae
KEGG pathway pluf00620
Organism: Candidatus Phytoplasma luffae (Prokaryotes > Bacteria > Mycoplasmatota > Phytoplasma)
Projected from a reference pathway through KEGG orthologs, so not all of it need apply to this organism.
Class: Metabolism > Carbohydrate metabolism

Pyruvate oxidation, pyruvate => acetyl-CoA (module M00307, complete in this genome):
1. Pyruvate + Thiamin diphosphate => 2-(alpha-Hydroxyethyl)thiamine diphosphate. Pyruvate + Thiamin diphosphate <=> 2-(alpha-Hydroxyethyl)thiamine diphosphate + CO2 (R00014, EC 1.2.4.1). Catalysed by pyruvate dehydrogenase E1 component subunit alpha: pdhA (LFWB_0780); pyruvate dehydrogenase E1 component subunit beta: pdhB (LFWB_0790).
2. 2-(alpha-Hydroxyethyl)thiamine diphosphate + Enzyme N6-(lipoyl)lysine <=> [Dihydrolipoyllysine-residue acetyltransferase] S-acetyldihydrolipoyllysine + Thiamin diphosphate (R03270, EC 1.2.4.1). Catalysed by pyruvate dehydrogenase E1 component subunit alpha: pdhA; pyruvate dehydrogenase E1 component subunit beta: pdhB.
3. [Dihydrolipoyllysine-residue acetyltransferase] S-acetyldihydrolipoyllysine <=> Acetyl-CoA + Enzyme N6-(dihydrolipoyl)lysine. Acetyl-CoA + Enzyme N6-(dihydrolipoyl)lysine <=> CoA + [Dihydrolipoyllysine-residue acetyltransferase] S-acetyldihydrolipoyllysine (R02569, EC 2.3.1.12). Catalysed by pyruvate dehydrogenase E2 component (dihydrolipoyllysine-residue acetyltransferase): pdhC (LFWB_0810).
- Alternative to steps 1-3: Pyruvate => Acetyl-CoA. Pyruvate + CoA + NAD+ <=> Acetyl-CoA + CO2 + NADH + H+ (R00209, EC 1.2.1.104). Catalysed by pyruvate dehydrogenase E1 component subunit alpha: pdhA; pyruvate dehydrogenase E1 component subunit beta: pdhB; dihydrolipoyl dehydrogenase: pdhD (LFWB_0820); pyruvate dehydrogenase E2 component (dihydrolipoyllysine-residue acetyltransferase): pdhC.
4. Enzyme N6-(dihydrolipoyl)lysine <=> Enzyme N6-(lipoyl)lysine. Enzyme N6-(dihydrolipoyl)lysine + NAD+ <=> Enzyme N6-(lipoyl)lysine + NADH + H+ (R07618, EC 1.8.1.4). Catalysed by dihydrolipoyl dehydrogenase: pdhD.

Phosphate acetyltransferase-acetate kinase pathway, acetyl-CoA => acetate (module M00579, complete in this genome):
1. Acetyl-CoA <=> Acetyl phosphate. Acetyl-CoA + Orthophosphate <=> CoA + Acetyl phosphate (R00230, EC 2.3.1.8). Catalysed by putative phosphotransacetylase: pduL (LFWB_6850).
2. Acetyl phosphate <=> Acetate. ATP + Acetate <=> ADP + Acetyl phosphate (R00315, EC 2.7.2.1). Catalysed by acetate kinase: ackA (LFWB_6210).

Further reactions:
- Phosphoenolpyruvate => Pyruvate. ATP + Pyruvate <=> ADP + Phosphoenolpyruvate (R00200, EC 2.7.1.40). Catalysed by pyruvate kinase: pyk (LFWB_5980).
- (S)-Malate <=> Pyruvate. (S)-Malate + NAD+ <=> Pyruvate + CO2 + NADH + H+ (R00214, EC 1.1.1.38). Catalysed by malate dehydrogenase (oxaloacetate-decarboxylating): sfcA (LFWB_1140).
- Phosphoenolpyruvate => Pyruvate. Nucleoside triphosphate + Pyruvate <=> NDP + Phosphoenolpyruvate (R02320, EC 2.7.1.40). Catalysed by pyruvate kinase: pyk.

Modules complete in this genome:
- Phosphate acetyltransferase-acetate kinase pathway, acetyl-CoA => acetate (M00579)
- Pyruvate oxidation, pyruvate => acetyl-CoA (M00307)
